Organism: Nitrosarchaeum koreense MY1. Proteins placed by automatic annotation (unreviewed entries).

Other members. Genes: glyA (MY1_1898, F9CUT8)

Pathway: glycine biosynthesis (amino-acid biosynthesis) in Nitrosarchaeum koreense MY1.
